Tryptophan metabolism in Klebsiella huaxiensis
Subsystem of 2153354.10 (emmamglass/ProbioticsAndWomensHealth), a genome-scale metabolic model of Klebsiella huaxiensis. It holds 18 reactions and 19 genes.
The model file names no subsystems; reactions are grouped by the subsystem or pathway that their identifiers have in BiGG, VMH, KEGG or MetaCyc, so a group may be only a fragment of its pathway.
The model names genes by KEGG entries, such as klw:DA718_25075. These are probably homologs, not this organism's own genes.

1. L-Tryptophan Indole-Lyase (Deaminating; Pyruvate-Forming), EC 4.1.99.1
   L-Tryptophan + H2O <-> indol + NH3 + Pyruvate  (cytosol)
   Genes: klw:DA718_25075

2. Indole Acetamide Hydrolase, EC 3.5.1.4
   Indole-3-acetamide + H2O -> Indoleacetate + NH3  (cytosol)
   Genes: lxl:KDY119_03100 or cad:Curi_c17470 or lagg:B0E33_10030 or klw:DA718_20660

3. 3-Indoleacetonitrile aminohydrolase, EC 3.5.5.1
   3-Indoleacetonitrile + 2 H2O <-> NH3 + Indoleacetate  (cytosol)
   Genes: swi:Swit_2469 or klw:DA718_25955

4. 2-Oxoadipate Dehydrogenase Complex, EC 1.2.4.2, 1.8.1.4, 2.3.1.61
   NAD + CoA + 2-Oxoadipate <-> NADH + CO2 + Glutaryl-CoA  (cytosol)
   Genes: klw:DA718_19720

5. Tryptamine:Oxygen Oxidoreductase(Deaminating), EC 1.4.3.22, 1.4.3.4, 1.4.3.6
   Tryptamine + H2O + O2 -> Indoleacetaldehyde + NH3 + H2O2  (cytosol)
   Genes: sme:SM_b21110 or sedi:EBB79_02775

6. Indolepyruvate Decarboxylase, EC 4.1.1.43, 4.1.1.74
   Indolepyruvate + H+ <-> CO2 + Indoleacetaldehyde  (cytosol)
   Genes: klw:DA718_08065

7. Serotonin Oxidase, EC 1.4.3.4
   Serotonin + H2O + O2 -> 5-Hydroxyindoleacetaldehyde + NH3 + H2O2  (cytosol)
   Genes: sme:SM_b21110 or sedi:EBB79_02775

8. 3-Hydroxykynurenamine:Oxygen Oxidoreductase(Deaminating)(Flavin-Containing), EC 1.4.3.4
   3-Hydroxykynurenamine + O2 -> Quinoline-4,8-diol + NH3 + H2O2  (cytosol)
   Genes: sme:SM_b21110 or sedi:EBB79_02775

9. 5-Hydroxykynurenamine:Oxygen Oxidoreductase(Deaminating)(Flavin-Containing), EC 1.4.3.4
   5-Hydroxykynurenamine + O2 -> Quinoline-4,6-diol + NH3 + H2O2  (cytosol)
   Genes: sme:SM_b21110 or sedi:EBB79_02775

10. 2-Aminomuconate Aminohydrolase, EC 3.5.99.5
   o-Aminomuconate + H2O -> 4-Oxalocrotonate + NH3  (cytosol)
   Genes: sufl:FIL70_14010 or ctm:Cabther_A0369 or pko:PKOR_08740

11. Arylformamidase, EC 3.5.1.9
   N-Formylkynurenine + H2O <-> L-Kynurenine + Formate + H+  (cytosol)
   Genes: smu:SMU_1172c

12. Aryl-formylamine amidohydrolase, EC 3.5.1.9
   5-Hydroxy-N-formylkynurenine + H2O <-> 5-Hydroxykynurenine + Formate + H+  (cytosol)
   Genes: smu:SMU_1172c

13. N-Formylanthranilate amidohydrolase, EC 3.5.1.9
   Formylanthranilate + H2O <-> Formate + H+ + Anthranilate  (cytosol)
   Genes: smu:SMU_1172c

14. L-Kynurenine hydrolase, EC 3.7.1.3
   L-Kynurenine + H2O -> L-Alanine + H+ + Anthranilate  (cytosol)
   Genes: shv:AAT16_01785

15. Acetyl-CoA:aralkylamine N-acetyltransferase, EC 2.3.1.87
   Acetyl-CoA + Serotonin -> N-Acetylserotonin + CoA + H+  (cytosol)
   Genes: ror:RORB6_06255

16. 3-Hydroxy-L-kynurenine hydrolase, EC 3.7.1.3
   3-Hydroxy-L-kynurenine + H2O -> L-Alanine + H+ + 3-Hydroxyanthranilate  (cytosol)
   Genes: shv:AAT16_01785

17. Hydorogen-peroxide:hydrogen-peroxide oxidoreductase, EC 1.11.1.21, 1.11.1.6
   2 3-Hydroxyanthranilate + 4 O2 -> 2 O2- + Cinnavalininate + 2 H2O2 + 2 H+  (cytosol)
   Genes: klw:DA718_08625 or klw:DA718_14210

18. Formylkynurenine hydrolase, EC 3.7.1.3
   H2O + N-Formylkynurenine -> L-Alanine + H+ + Formylanthranilate  (cytosol)
   Genes: shv:AAT16_01785